# Cytoskeleton organisation > microfilament network > actin polymerisation > formin actin filament elongation factor activities

Organism: Marchantia polymorpha
Source: MapMan bin assignment (MapMan store resource 538)

Cytoskeleton organisation > microfilament network > actin polymerisation > formin actin filament elongation factor activities > group-I formin (2):
- mapoly0063s0047
- mapoly0133s0047

Cytoskeleton organisation > microfilament network > actin polymerisation > formin actin filament elongation factor activities > group-II formin (3):
- mapoly0138s0020
- mapoly0178s0012
- mapoly0063s0047

Identifier: 20.2.2.6
Parent bin: Cytoskeleton organisation > microfilament network > actin polymerisation
Child terms with annotated genes: Cytoskeleton organisation > microfilament network > actin polymerisation > formin actin filament elongation factor activities > group-I formin (2); Cytoskeleton organisation > microfilament network > actin polymerisation > formin actin filament elongation factor activities > group-II formin (3)
